L-leucine biosynthesis in Flavobacterium psychrophilum JIP02/86

Class: Amino-acid biosynthesis. Proteins placed by automatic annotation (unreviewed entries).

Sub-pathway: L-leucine from 3-methyl-2-oxobutanoate
Step 4 of 4: branched-chain-amino-acid transaminase (EC 2.6.1.42). Genes: ilvE (FP0450, A6GWT8)
  L-valine + 2-oxoglutarate = 3-methyl-2-oxobutanoate + L-glutamate [RHEA:24813]
  L-isoleucine + 2-oxoglutarate = (S)-3-methyl-2-oxopentanoate + L-glutamate [RHEA:24801]
  L-leucine + 2-oxoglutarate = 4-methyl-2-oxopentanoate + L-glutamate [RHEA:18321]
